AGORA2 Bacillus sonorensis L12: Glycine, serine, alanine, and threonine metabolism
Organism: Bacillus sonorensis L12
24 reactions and 31 genes.

reaction | equation | compartment | EC | gene rule | PMID
aspartate kinase, irreversible | L-aspartate + ATP -> 4-Phospho-L-aspartate + ADP | cytosol | - | 1274524.3.2071.peg or 1274524.3.2304.peg or 1274524.3.2918.peg | -
aspartate-semialdehyde dehydrogenase | L-Aspartate 4-semialdehyde + NADP+ + phosphate <-> 4-Phospho-L-aspartate + H+ + NADPH | cytosol | 1.2.1.11 | 1274524.3.2305_2.peg | -
choline dehydrogenase | Choline + NAD+ -> betaine aldehyde + H+ + NADH | cytosol | 1.1.1.-, 1.1.1.1 | g.31657.CDS.4300 or g.31657.CDS.1037 or g.31657.CDS.916 or g.31657.CDS.702 | -
betaine-aldehyde dehydrogenase | betaine aldehyde + H2O + NAD+ -> glycine betaine + 2 H+ + NADH | cytosol | 1.2.1.8 | g.31657.CDS.5086 | -
betaine-aldehyde dehydrogenase | betaine aldehyde + H2O + NADP+ -> glycine betaine + 2 H+ + NADPH | cytosol | 1.2.1.8 | g.31657.CDS.5086 | -
homoserine dehydrogenase (NADH) | L-homoserine + NAD+ <-> L-Aspartate 4-semialdehyde + H+ + NADH | cytosol | 1.1.1.3 | 1274524.3.3218.peg | -
homoserine dehydrogenase (NADPH) | L-homoserine + NADP+ <-> L-Aspartate 4-semialdehyde + H+ + NADPH | cytosol | 1.1.1.3 | 1274524.3.3218.peg | -
homoserine kinase | ATP + L-homoserine -> ADP + H+ + O-phosphonato-L-homoserine(2-) | cytosol | 2.7.1.39 | 1274524.3.3216_6.peg | -
Threonine Synthase | H2O + O-phosphonato-L-homoserine(2-) -> phosphate + L-threonine | cytosol | 4.2.3.1 | 1274524.3.3059.peg or 1274524.3.3217.peg | -
L-threonine dehydrogenase | NAD+ + L-threonine -> L-2-amino-3-oxobutanoic acid + H+ + NADH | cytosol | 1.1.1.103 | 1274524.3.2282.peg | -
glycine C-acetyltransferase | Acetyl-CoA + Glycine <-> L-2-amino-3-oxobutanoic acid + CoA | cytosol | 2.3.1.29 | 1274524.3.2281_4.peg | -
L-Threonine Deaminase | L-threonine -> 2-Oxobutanoate + Ammonium | cytosol | 4.3.1.19 | 1274524.3.301_3.peg | -
3-Phospho-D-glycerateNAD+ 2-oxidoreductase | 3-Phospho-D-glycerate + NAD+ <-> 3-phosphonatooxypyruvate(3-) + H+ + NADH | cytosol | 1.1.1.95 | 1274524.3.443.peg | -
Phosphoserine Transaminase | 3-phosphonatooxypyruvate(3-) + L-glutamate -> 2-Oxoglutarate + O-Phospho-L-serine | cytosol | 2.6.1.52 | 1274524.3.729_2.peg | -
Phosphoserine Phosphatase (L-Serine) | H2O + O-Phospho-L-serine -> phosphate + L-serine | cytosol | 3.1.3.3 | 1274524.3.3032_9.peg | -
L-Serine hydro-lyase (adding homocysteine) | Hydrogen sulfide + L-serine -> L-cysteine + H2O | cytosol | - | g.31657.CDS.2366 | -
glycine hydroxymethyltransferase | L-serine + 5,6,7,8-Tetrahydrofolate -> Glycine + H2O + 5,10-Methylenetetrahydrofolate | cytosol | - | 1274524.3.3741.peg | -
glycine-cleavage complex | Glycine + H+ + Lipoylprotein -> S-Aminomethyldihydrolipoylprotein + CO2 | cytosol | 1.4.4.2 | g.31657.CDS.1080 or g.31657.CDS.1091 | -
glycine cleavage complex | S-Aminomethyldihydrolipoylprotein + 5,6,7,8-Tetrahydrofolate -> Dihydrolipolprotein + 5,10-Methylenetetrahydrofolate + Ammonium | cytosol | 2.1.2.10 | (g.31657.CDS.3582 and g.31657.CDS.1672) or g.31657.CDS.1128 | -
glycine-cleavage complex | Dihydrolipolprotein + NAD+ -> H+ + Lipoylprotein + NADH | cytosol | 1.8.1.4 | (g.31657.CDS.3582 and unknown gene) or (g.31657.CDS.1091 and g.31657.CDS.3582 and g.31657.CDS.1080) | -
serine-pyruvate aminotransferase | Pyruvate + L-serine <-> L-alanine + 3-hydroxypyruvate | cytosol | 2.6.1.51 | g.31657.CDS.3841 and g.31657.CDS.3841 | -
glycerate dehydrogenase | H+ + 3-hydroxypyruvate + NADH <-> D-glycerate + NAD+ | cytosol | 1.1.1.29 | (g.31657.CDS.3669 or g.31657.CDS.3237) or (g.31657.CDS.3237 or g.31657.CDS.2938 or g.31657.CDS.3669) or (g.31657.CDS.3237 or g.31657.CDS.3669) | -
Glycerate dehydrogenase (NADP) | H+ + 3-hydroxypyruvate + NADPH <-> D-glycerate + NADP+ | cytosol | 1.1.1.79, 1.1.1.81 | (g.31657.CDS.3237 or g.31657.CDS.3669) or (g.31657.CDS.3669 or g.31657.CDS.3237) | -
phosphoserine phosphatase (d_Serine) | H2O + D-O-Phosphoserine -> phosphate + D-serine | cytosol | 3.1.3.3 | g.31657.CDS.3434 | -